Pathway: Fatty acid biosynthesis - Candidatus Paraluminiphilus aquimaris
KEGG pathway paqm00061
Organism: Candidatus Paraluminiphilus aquimaris (Prokaryotes > Bacteria > other Gammaproteobacteria > Paraluminiphilus)
Genes are placed on KEGG's reference pathway by orthology. The organism may not use every step.
Class: Metabolism > Lipid metabolism

Fatty acid biosynthesis, elongation (module M00083, complete in this genome):
(1) Acetyl-[acyl-carrier protein] + Malonyl-[acyl-carrier protein] => Acetoacetyl-[acp]. Acetyl-[acyl-carrier protein] + Malonyl-[acyl-carrier protein] <=> Acetoacetyl-[acp] + CO2 + Acyl-carrier protein (R04355, EC 2.3.1.179, 2.3.1.41). Catalysed by 3-oxoacyl-[acyl-carrier-protein] synthase I: E0F26_04930; 3-oxoacyl-[acyl-carrier-protein] synthase II: fabF (E0F26_09090).
(2) Acetoacetyl-[acp] <=> (3R)-3-Hydroxybutanoyl-[acyl-carrier protein]. (3R)-3-Hydroxybutanoyl-[acyl-carrier protein] + NADP+ <=> Acetoacetyl-[acp] + NADPH + H+ (R04533, EC 1.1.1.100). Catalysed by 3-oxoacyl-[acyl-carrier protein] reductase: E0F26_07545, fabG (E0F26_09100), E0F26_09365.
(3) (3R)-3-Hydroxybutanoyl-[acyl-carrier protein] <=> But-2-enoyl-[acyl-carrier protein]. (3R)-3-Hydroxybutanoyl-[acyl-carrier protein] <=> But-2-enoyl-[acyl-carrier protein] + H2O (R04428, EC 4.2.1.59). Catalysed by 3-hydroxyacyl-[acyl-carrier protein] dehydratase / trans-2-decenoyl-[acyl-carrier protein] isomerase: fabA (E0F26_04935); 3-hydroxyacyl-[acyl-carrier-protein] dehydratase: fabZ (E0F26_11625).
(4) But-2-enoyl-[acyl-carrier protein] <=> Butyryl-[acp]. Butyryl-[acp] + NAD+ <=> But-2-enoyl-[acyl-carrier protein] + NADH + H+ (R04429, EC 1.3.1.9). Catalysed by enoyl-[acyl-carrier protein] reductase / trans-2-enoyl-CoA reductase (NAD+): E0F26_05585; enoyl-[acyl-carrier protein] reductase II: E0F26_00990.
(5) Butyryl-[acp] + Malonyl-[acyl-carrier protein] => 3-Oxohexanoyl-[acp]. Butyryl-[acp] + Malonyl-[acyl-carrier protein] <=> 3-Oxohexanoyl-[acp] + CO2 + Acyl-carrier protein (R04952, EC 2.3.1.179, 2.3.1.41). Catalysed by 3-oxoacyl-[acyl-carrier-protein] synthase I: E0F26_04930; 3-oxoacyl-[acyl-carrier-protein] synthase II: fabF.
(6) 3-Oxohexanoyl-[acp] <=> (3R)-3-Hydroxyhexanoyl-[acyl-carrier protein]. (3R)-3-Hydroxyhexanoyl-[acyl-carrier protein] + NADP+ <=> 3-Oxohexanoyl-[acp] + NADPH + H+ (R04953, EC 1.1.1.100). Catalysed by 3-oxoacyl-[acyl-carrier protein] reductase: E0F26_07545, fabG, E0F26_09365.
(7) (3R)-3-Hydroxyhexanoyl-[acyl-carrier protein] <=> trans-Hex-2-enoyl-[acp]. (3R)-3-Hydroxyhexanoyl-[acyl-carrier protein] <=> trans-Hex-2-enoyl-[acp] + H2O (R04954, EC 4.2.1.59). Catalysed by 3-hydroxyacyl-[acyl-carrier protein] dehydratase / trans-2-decenoyl-[acyl-carrier protein] isomerase: fabA; 3-hydroxyacyl-[acyl-carrier-protein] dehydratase: fabZ.
(8) trans-Hex-2-enoyl-[acp] <=> Hexanoyl-[acp]. Hexanoyl-[acp] + NAD+ <=> trans-Hex-2-enoyl-[acp] + NADH + H+ (R04955, EC 1.3.1.9). Catalysed by enoyl-[acyl-carrier protein] reductase / trans-2-enoyl-CoA reductase (NAD+): E0F26_05585; enoyl-[acyl-carrier protein] reductase II: E0F26_00990.
(9) Hexanoyl-[acp] + Malonyl-[acyl-carrier protein] => 3-Oxooctanoyl-[acp]. Hexanoyl-[acp] + Malonyl-[acyl-carrier protein] <=> 3-Oxooctanoyl-[acp] + CO2 + Acyl-carrier protein (R04957, EC 2.3.1.179, 2.3.1.41). Catalysed by 3-oxoacyl-[acyl-carrier-protein] synthase I: E0F26_04930; 3-oxoacyl-[acyl-carrier-protein] synthase II: fabF.
(10) 3-Oxooctanoyl-[acp] <=> (3R)-3-Hydroxyoctanoyl-[acyl-carrier protein]. (3R)-3-Hydroxyoctanoyl-[acyl-carrier protein] + NADP+ <=> 3-Oxooctanoyl-[acp] + NADPH + H+ (R04536, EC 1.1.1.100). Catalysed by 3-oxoacyl-[acyl-carrier protein] reductase: E0F26_07545, fabG, E0F26_09365.
(11) (3R)-3-Hydroxyoctanoyl-[acyl-carrier protein] <=> trans-Oct-2-enoyl-[acp]. (3R)-3-Hydroxyoctanoyl-[acyl-carrier protein] <=> trans-Oct-2-enoyl-[acp] + H2O (R04537, EC 4.2.1.59). Catalysed by 3-hydroxyacyl-[acyl-carrier protein] dehydratase / trans-2-decenoyl-[acyl-carrier protein] isomerase: fabA; 3-hydroxyacyl-[acyl-carrier-protein] dehydratase: fabZ.
(12) trans-Oct-2-enoyl-[acp] <=> Octanoyl-[acp]. Octanoyl-[acp] + NAD+ <=> trans-Oct-2-enoyl-[acp] + NADH + H+ (R04958, EC 1.3.1.9). Catalysed by enoyl-[acyl-carrier protein] reductase / trans-2-enoyl-CoA reductase (NAD+): E0F26_05585; enoyl-[acyl-carrier protein] reductase II: E0F26_00990.
(13) Octanoyl-[acp] + Malonyl-[acyl-carrier protein] => 3-Oxodecanoyl-[acp]. Octanoyl-[acp] + Malonyl-[acyl-carrier protein] <=> 3-Oxodecanoyl-[acp] + CO2 + Acyl-carrier protein (R04960, EC 2.3.1.179, 2.3.1.41). Catalysed by 3-oxoacyl-[acyl-carrier-protein] synthase I: E0F26_04930; 3-oxoacyl-[acyl-carrier-protein] synthase II: fabF.
(14) 3-Oxodecanoyl-[acp] <=> (3R)-3-Hydroxydecanoyl-[acyl-carrier protein]. (3R)-3-Hydroxydecanoyl-[acyl-carrier protein] + NADP+ <=> 3-Oxodecanoyl-[acp] + NADPH (R04534, EC 1.1.1.100). Catalysed by 3-oxoacyl-[acyl-carrier protein] reductase: E0F26_07545, fabG, E0F26_09365.
(15) (3R)-3-Hydroxydecanoyl-[acyl-carrier protein] <=> trans-Dec-2-enoyl-[acp]. (3R)-3-Hydroxydecanoyl-[acyl-carrier protein] <=> trans-Dec-2-enoyl-[acp] + H2O (R04535, EC 4.2.1.59). Catalysed by 3-hydroxyacyl-[acyl-carrier protein] dehydratase / trans-2-decenoyl-[acyl-carrier protein] isomerase: fabA; 3-hydroxyacyl-[acyl-carrier-protein] dehydratase: fabZ.
(16) trans-Dec-2-enoyl-[acp] <=> Decanoyl-[acp]. Decanoyl-[acp] + NAD+ <=> trans-Dec-2-enoyl-[acp] + NADH + H+ (R04961, EC 1.3.1.9). Catalysed by enoyl-[acyl-carrier protein] reductase / trans-2-enoyl-CoA reductase (NAD+): E0F26_05585; enoyl-[acyl-carrier protein] reductase II: E0F26_00990.
(17) Decanoyl-[acp] + Malonyl-[acyl-carrier protein] => 3-Oxododecanoyl-[acp]. Decanoyl-[acp] + Malonyl-[acyl-carrier protein] <=> 3-Oxododecanoyl-[acp] + CO2 + Acyl-carrier protein (R04963, EC 2.3.1.179, 2.3.1.41). Catalysed by 3-oxoacyl-[acyl-carrier-protein] synthase I: E0F26_04930; 3-oxoacyl-[acyl-carrier-protein] synthase II: fabF.
(18) 3-Oxododecanoyl-[acp] <=> (3R)-3-Hydroxydodecanoyl-[acyl-carrier protein]. (3R)-3-Hydroxydodecanoyl-[acyl-carrier protein] + NADP+ <=> 3-Oxododecanoyl-[acp] + NADPH + H+ (R04964, EC 1.1.1.100). Catalysed by 3-oxoacyl-[acyl-carrier protein] reductase: E0F26_07545, fabG, E0F26_09365.
(19) (3R)-3-Hydroxydodecanoyl-[acyl-carrier protein] <=> trans-Dodec-2-enoyl-[acp]. (3R)-3-Hydroxydodecanoyl-[acyl-carrier protein] <=> trans-Dodec-2-enoyl-[acp] + H2O (R04965, EC 4.2.1.59). Catalysed by 3-hydroxyacyl-[acyl-carrier protein] dehydratase / trans-2-decenoyl-[acyl-carrier protein] isomerase: fabA; 3-hydroxyacyl-[acyl-carrier-protein] dehydratase: fabZ.
(20) trans-Dodec-2-enoyl-[acp] <=> Dodecanoyl-[acyl-carrier protein]. Dodecanoyl-[acyl-carrier protein] + NAD+ <=> trans-Dodec-2-enoyl-[acp] + NADH + H+ (R04724, EC 1.3.1.9). Catalysed by enoyl-[acyl-carrier protein] reductase / trans-2-enoyl-CoA reductase (NAD+): E0F26_05585; enoyl-[acyl-carrier protein] reductase II: E0F26_00990.
(21) Dodecanoyl-[acyl-carrier protein] + Malonyl-[acyl-carrier protein] => 3-Oxotetradecanoyl-[acp]. Dodecanoyl-[acyl-carrier protein] + Malonyl-[acyl-carrier protein] <=> 3-Oxotetradecanoyl-[acp] + CO2 + Acyl-carrier protein (R04726, EC 2.3.1.179, 2.3.1.41). Catalysed by 3-oxoacyl-[acyl-carrier-protein] synthase I: E0F26_04930; 3-oxoacyl-[acyl-carrier-protein] synthase II: fabF.
(22) 3-Oxotetradecanoyl-[acp] <=> (3R)-3-Hydroxytetradecanoyl-[acyl-carrier protein]. (3R)-3-Hydroxytetradecanoyl-[acyl-carrier protein] + NADP+ <=> 3-Oxotetradecanoyl-[acp] + NADPH + H+ (R04566, EC 1.1.1.100). Catalysed by 3-oxoacyl-[acyl-carrier protein] reductase: E0F26_07545, fabG, E0F26_09365.
(23) (3R)-3-Hydroxytetradecanoyl-[acyl-carrier protein] <=> trans-Tetradec-2-enoyl-[acp]. (3R)-3-Hydroxytetradecanoyl-[acyl-carrier protein] <=> trans-Tetradec-2-enoyl-[acp] + H2O (R04568, EC 4.2.1.59). Catalysed by 3-hydroxyacyl-[acyl-carrier protein] dehydratase / trans-2-decenoyl-[acyl-carrier protein] isomerase: fabA; 3-hydroxyacyl-[acyl-carrier-protein] dehydratase: fabZ.
(24) trans-Tetradec-2-enoyl-[acp] <=> Tetradecanoyl-[acp]. Tetradecanoyl-[acp] + NAD+ <=> trans-Tetradec-2-enoyl-[acp] + NADH + H+ (R04966, EC 1.3.1.9). Catalysed by enoyl-[acyl-carrier protein] reductase / trans-2-enoyl-CoA reductase (NAD+): E0F26_05585; enoyl-[acyl-carrier protein] reductase II: E0F26_00990.
(25) Tetradecanoyl-[acp] + Malonyl-[acyl-carrier protein] => 3-Oxohexadecanoyl-[acp]. Tetradecanoyl-[acp] + Malonyl-[acyl-carrier protein] <=> 3-Oxohexadecanoyl-[acp] + CO2 + Acyl-carrier protein (R04968, EC 2.3.1.179, 2.3.1.41). Catalysed by 3-oxoacyl-[acyl-carrier-protein] synthase I: E0F26_04930; 3-oxoacyl-[acyl-carrier-protein] synthase II: fabF.
(26) 3-Oxohexadecanoyl-[acp] <=> (3R)-3-Hydroxypalmitoyl-[acyl-carrier protein]. (3R)-3-Hydroxypalmitoyl-[acyl-carrier protein] + NADP+ <=> 3-Oxohexadecanoyl-[acp] + NADPH + H+ (R04543, EC 1.1.1.100). Catalysed by 3-oxoacyl-[acyl-carrier protein] reductase: E0F26_07545, fabG, E0F26_09365.
(27) (3R)-3-Hydroxypalmitoyl-[acyl-carrier protein] <=> trans-Hexadec-2-enoyl-[acp]. (3R)-3-Hydroxypalmitoyl-[acyl-carrier protein] <=> trans-Hexadec-2-enoyl-[acp] + H2O (R04544, EC 4.2.1.59). Catalysed by 3-hydroxyacyl-[acyl-carrier protein] dehydratase / trans-2-decenoyl-[acyl-carrier protein] isomerase: fabA; 3-hydroxyacyl-[acyl-carrier-protein] dehydratase: fabZ.
(28) trans-Hexadec-2-enoyl-[acp] <=> Hexadecanoyl-[acp]. Hexadecanoyl-[acp] + NAD+ <=> trans-Hexadec-2-enoyl-[acp] + NADH + H+ (R04969, EC 1.3.1.9). Catalysed by enoyl-[acyl-carrier protein] reductase / trans-2-enoyl-CoA reductase (NAD+): E0F26_05585; enoyl-[acyl-carrier protein] reductase II: E0F26_00990.

Fatty acid biosynthesis, initiation (module M00082, complete in this genome):
(1) Acetyl-CoA <=> Malonyl-CoA. ATP + Acetyl-CoA + HCO3- <=> ADP + Orthophosphate + Malonyl-CoA (R00742, EC 6.4.1.2). Catalysed by acetyl-CoA carboxylase, biotin carboxylase subunit: accC (E0F26_04095); acetyl-CoA carboxylase carboxyl transferase subunit alpha: E0F26_07775; acetyl-CoA carboxylase carboxyl transferase subunit beta: E0F26_08360; acetyl-CoA carboxylase biotin carboxyl carrier protein: E0F26_01555, E0F26_04090.
(2) Malonyl-CoA => Malonyl-[acyl-carrier protein]. Malonyl-CoA + Acyl-carrier protein <=> CoA + Malonyl-[acyl-carrier protein] (R01626, EC 2.3.1.39). Catalysed by [acyl-carrier-protein] S-malonyltransferase: fabD (E0F26_09105).
(3) From the substrate of step 1: Acetyl-CoA => Acetyl-[acyl-carrier protein]. Reaction R01624. No gene is listed for this step.
(4) Acetyl-[acyl-carrier protein] + Malonyl-[acyl-carrier protein] => Acetoacetyl-[acp]. Reaction R04355 (E0F26_04930, fabF), as in step 1 of module M00083.
Alternative to steps 3-4: Acetyl-CoA + Malonyl-[acyl-carrier protein] => Acetoacetyl-[acp]. Acetyl-CoA + Malonyl-[acyl-carrier protein] <=> Acetoacetyl-[acp] + CoA + CO2 (R10707, EC 2.3.1.180). Catalysed by acetoacetyl-[acyl-carrier protein] synthase: E0F26_10645.

Further reactions:
Hexadecanoic acid => Palmitoyl-CoA. ATP + Hexadecanoic acid + CoA <=> AMP + Palmitoyl-CoA + Diphosphate (R01280, EC 6.2.1.3). Catalysed by long-chain-fatty-acid---CoA ligase: E0F26_01075, E0F26_04415, E0F26_10870.
Acyl-[acyl-carrier protein] + Malonyl-[acyl-carrier protein] => 3-Oxoacyl-[acyl-carrier protein]. Acyl-[acyl-carrier protein] + Malonyl-[acyl-carrier protein] <=> 3-Oxoacyl-[acyl-carrier protein] + CO2 + Acyl-carrier protein (R02768, EC 2.3.1.179, 2.3.1.41). Catalysed by 3-oxoacyl-[acyl-carrier-protein] synthase I: E0F26_04930; 3-oxoacyl-[acyl-carrier-protein] synthase II: fabF.
3-Oxoacyl-[acyl-carrier protein] <=> (3R)-3-Hydroxyacyl-[acyl-carrier protein]. (3R)-3-Hydroxyacyl-[acyl-carrier protein] + NADP+ <=> 3-Oxoacyl-[acyl-carrier protein] + NADPH + H+ (R02767, EC 1.1.1.100). Catalysed by 3-oxoacyl-[acyl-carrier protein] reductase: E0F26_07545, fabG, E0F26_09365.
(3R)-3-Hydroxyacyl-[acyl-carrier protein] <=> trans-2,3-Dehydroacyl-[acyl-carrier protein]. (3R)-3-Hydroxyacyl-[acyl-carrier protein] <=> trans-2,3-Dehydroacyl-[acyl-carrier protein] + H2O (R10208, EC 4.2.1.59). Catalysed by 3-hydroxyacyl-[acyl-carrier protein] dehydratase / trans-2-decenoyl-[acyl-carrier protein] isomerase: fabA; 3-hydroxyacyl-[acyl-carrier-protein] dehydratase: fabZ.
trans-2,3-Dehydroacyl-[acyl-carrier protein] <=> Acyl-[acyl-carrier protein]. Acyl-[acyl-carrier protein] + NAD+ <=> trans-2,3-Dehydroacyl-[acyl-carrier protein] + NADH + H+ (R01403, EC 1.3.1.9). Catalysed by enoyl-[acyl-carrier protein] reductase / trans-2-enoyl-CoA reductase (NAD+): E0F26_05585; enoyl-[acyl-carrier protein] reductase II: E0F26_00990.
Hexadecanoyl-[acp] + Malonyl-[acyl-carrier protein] => 3-Oxostearoyl-[acp]. Hexadecanoyl-[acp] + Malonyl-[acyl-carrier protein] <=> 3-Oxostearoyl-[acp] + Acyl-carrier protein + CO2 (R07762, EC 2.3.1.179, 2.3.1.41). Catalysed by 3-oxoacyl-[acyl-carrier-protein] synthase I: E0F26_04930; 3-oxoacyl-[acyl-carrier-protein] synthase II: fabF.
3-Oxostearoyl-[acp] <=> (3R)-3-Hydroxyoctadecanoyl-[acyl-carrier protein]. 3-Oxostearoyl-[acp] + NADPH + H+ <=> (3R)-3-Hydroxyoctadecanoyl-[acyl-carrier protein] + NADP+ (R07763, EC 1.1.1.100). Catalysed by 3-oxoacyl-[acyl-carrier protein] reductase: E0F26_07545, fabG, E0F26_09365.
(3R)-3-Hydroxyoctadecanoyl-[acyl-carrier protein] <=> (2E)-Octadecenoyl-[acp]. (3R)-3-Hydroxyoctadecanoyl-[acyl-carrier protein] <=> (2E)-Octadecenoyl-[acp] + H2O (R07764, EC 2.3.1.-, 4.2.1.-). Catalysed by 3-hydroxyacyl-[acyl-carrier-protein] dehydratase: fabZ.
(2E)-Octadecenoyl-[acp] <=> Octadecanoyl-[acyl-carrier protein]. (2E)-Octadecenoyl-[acp] + NADH + H+ <=> Octadecanoyl-[acyl-carrier protein] + NAD+ (R07765, EC 1.3.1.9). Catalysed by enoyl-[acyl-carrier protein] reductase II: E0F26_00990.
trans-Dec-2-enoyl-[acp] <=> cis-Dec-3-enoyl-[acp] (R07639, EC 5.3.3.14). Catalysed by 3-hydroxyacyl-[acyl-carrier protein] dehydratase / trans-2-decenoyl-[acyl-carrier protein] isomerase: fabA.
Long-chain fatty acid => Long-chain acyl-CoA. ATP + Long-chain fatty acid + CoA <=> AMP + Diphosphate + Long-chain acyl-CoA (R00390, EC 6.2.1.3). Catalysed by long-chain-fatty-acid---CoA ligase: E0F26_01075, E0F26_04415, E0F26_10870.
Malonate => Malonyl-CoA. ATP + Malonate + CoA <=> AMP + Diphosphate + Malonyl-CoA (R12300, EC 6.2.1.76, 6.2.1.-). Catalysed by malonyl-CoA/methylmalonyl-CoA synthetase: E0F26_07155.

Other genes on the map:
E0F26_09095: acyl carrier protein [K02078]

Modules complete in this genome:
beta-Oxidation, acyl-CoA synthesis (M00086)
Fatty acid biosynthesis, initiation (M00082)
Fatty acid biosynthesis, elongation (M00083)
